Enterobacterial common antigen biosynthesis in Photorhabdus asymbiotica subsp. asymbiotica ATCC 43949

Class: Bacterial outer membrane biogenesis. Proteins placed by automatic annotation (unreviewed entries).

Member: dTDP-4-amino-4,6-dideoxygalactose transaminase (EC 2.6.1.59). Genes: wecE (PAU_04135, C7BQJ3)
  dTDP-4-amino-4,6-dideoxy-alpha-D-galactose + 2-oxoglutarate = dTDP-4-dehydro-6-deoxy-alpha-D-glucose + L-glutamate [RHEA:10368]
Member: UDP-N-acetylglucosamine 2-epimerase (non-hydrolyzing) (EC 5.1.3.14). Genes: wecB (PAU_04140, C7BQJ8)
  UDP-N-acetyl-alpha-D-glucosamine = UDP-N-acetyl-alpha-D-mannosamine [RHEA:17213]
Member: UDP-N-acetyl-D-mannosamine dehydrogenase (EC 1.1.1.336). Genes: wecC (PAU_04139, C7BQJ7)
  UDP-N-acetyl-alpha-D-mannosamine + 2 NAD(+) + H2O = UDP-N-acetyl-alpha-D-mannosaminouronate + 2 NADH + 3 H(+) [RHEA:25780]
Member: UDP-N-acetylglucosamine--undecaprenyl-phosphate N-acetylglucosaminephosphotransferase (EC 2.7.8.33). Genes: wecA (PAU_04142, C7BQK0)
  di-trans,octa-cis-undecaprenyl phosphate + UDP-N-acetyl-alpha-D-glucosamine = N-acetyl-alpha-D-glucosaminyl-di-trans,octa-cis-undecaprenyl diphosphate + UMP [RHEA:28090]
Member: lipopolysaccharide N-acetylmannosaminouronosyltransferase (EC 2.4.1.180). Genes: wecG (PAU_04131, C7BQI9)
  UDP-N-acetyl-alpha-D-mannosaminouronate + N-acetyl-alpha-D-glucosaminyl-di-trans,octa-cis-undecaprenyl diphosphate = beta-D-ManNAcA-(1->4)-alpha-D-GlcNAc-di-trans,octa-cis-undecaprenyl diphosphate + UDP + H(+) [RHEA:28366]
Member: TDP-N-acetylfucosamine:lipid II N-acetylfucosaminyltransferase (EC 2.4.1.325). Genes: wecF (PAU_04133, C7BQJ1)
  beta-D-ManNAcA-(1->4)-alpha-D-GlcNAc-di-trans,octa-cis-undecaprenyl diphosphate + dTDP-4-acetamido-4,6-dideoxy-alpha-D-galactose = alpha-D-FucNAc4-(1->4)-beta-D-ManNAcA-(1->4)-D-GlcNAc-undecaprenyl diphosphate + dTDP + H(+) [RHEA:28759]
Member: dTDP-4-amino-4,6-dideoxy-D-galactose acyltransferase (EC 2.3.1.210). Genes: wecD (PAU_04136, C7BQJ4)
  dTDP-4-amino-4,6-dideoxy-alpha-D-galactose + acetyl-CoA = dTDP-4-acetamido-4,6-dideoxy-alpha-D-galactose + CoA + H(+) [RHEA:34443]
Other members. Genes: wzyE (PAU_04132, C7BQJ0), wzxE (PAU_04134, C7BQJ2), wzzE (PAU_04141, C7BQJ9)
